Organism: Hibiscus syriacus. Proteins placed by automatic annotation (unreviewed entries).

Sub-pathway: putrescine from L-ornithine
Step 1 of 1: ornithine decarboxylase (EC 4.1.1.17). Genes: F3Y22_tig00116959pilonHSYRG00060 (A0A6A2XNJ2), F3Y22_tig00000738pilonHSYRG00216 (A0A6A3D606)
  L-ornithine + H(+) = putrescine + CO2 [RHEA:22964]

Not placed at a step:
Other members. Genes: F3Y22_tig00110713pilonHSYRG00015 (A0A6A2ZUI4), F3Y22_tig00109957pilonHSYRG00194 (A0A6A3BS76)

Pathway: putrescine biosynthesis via L-ornithine pathway (amine and polyamine biosynthesis) in Hibiscus syriacus.
